3,4-dihydroxybenzoate biosynthesis in Colletotrichum musicola

Class: Aromatic compound metabolism. Proteins placed by automatic annotation (unreviewed entries).

Sub-pathway: 3,4-dihydroxybenzoate from 3-dehydroquinate
Step 1 of 2: 3-dehydroquinate dehydratase (EC 4.2.1.10). Genes: qutE (CMUS01_14366, A0A8H6J521)
  3-dehydroquinate = 3-dehydroshikimate + H2O [RHEA:21096]
